Organism: Methylorubrum extorquens AM1. Proteins placed by automatic annotation (unreviewed entries).

Sub-pathway: L-homoserine from L-aspartate
Step 1 of 3: aspartate kinase (EC 2.7.2.4). Genes: ask (MexAM1_META1p0732, C5AVJ3)
  L-aspartate + ATP = 4-phospho-L-aspartate + ADP [RHEA:23776]
Step 2 of 3: aspartate-semialdehyde dehydrogenase (EC 1.2.1.11). Genes: asdB (MexAM1_META1p2896, C5AUN9)
  L-aspartate 4-semialdehyde + phosphate + NADP(+) = 4-phospho-L-aspartate + NADPH + H(+) [RHEA:24284]

Sub-pathway: L-methionine from L-homocysteine (MetH route)
Step 1 of 1: methionine synthase (EC 2.1.1.13). Genes: metH (MexAM1_META1p1494, C5AZM2)
  (6S)-5-methyl-5,6,7,8-tetrahydrofolate + L-homocysteine = (6S)-5,6,7,8-tetrahydrofolate + L-methionine [RHEA:11172]

Sub-pathway: O-acetyl-L-homoserine from L-homoserine
Step 1 of 1: homoserine O-acetyltransferase (EC 2.3.1.31). Genes: metX (MexAM1_META1p1689, C5B0X0)
  L-homoserine + acetyl-CoA = O-acetyl-L-homoserine + CoA [RHEA:13701]

Sub-pathway: O-succinyl-L-homoserine from L-homoserine
Step 1 of 1: homoserine O-succinyltransferase (EC 2.3.1.46). Genes: metAS (MexAM1_META1p5056, C5ATW1)
  L-homoserine + succinyl-CoA = O-succinyl-L-homoserine + CoA [RHEA:22008]

Not placed at a step:
Other members. Genes: hom (MexAM1_META1p1941, C5B1W8)

Pathway: L-methionine biosynthesis via de novo pathway (amino-acid biosynthesis) in Methylorubrum extorquens AM1.
